# Cell cycle organisation > cytokinesis > phragmoplast disassembly > NACK-PQR signalling pathway

Organism: Dioscorea dumetorum
Source: MapMan bin assignment (PLAZA 5.0)

Cell cycle organisation > cytokinesis > phragmoplast disassembly > NACK-PQR signalling pathway > MAPKK-kinase (NPK/ANP) (2):
DDU049G0511, DDU775G0252

Cell cycle organisation > cytokinesis > phragmoplast disassembly > NACK-PQR signalling pathway > MAPK-kinase (NQK/ANQ) (2):
- DDU613G0517
- DDU556G0243

Cell cycle organisation > cytokinesis > phragmoplast disassembly > NACK-PQR signalling pathway > MAP-kinase (NRK/MPK) (6):
- DDU059G0153
- DDU550G0788
- DDU556G0026
- DDU622G0001
- DDU625G0004
- DDU681G0138

Identifier: 13.4.4.1
Parent bin: Cell cycle organisation > cytokinesis > phragmoplast disassembly
Child terms with annotated genes: Cell cycle organisation > cytokinesis > phragmoplast disassembly > NACK-PQR signalling pathway > MAPKK-kinase (NPK/ANP) (2); Cell cycle organisation > cytokinesis > phragmoplast disassembly > NACK-PQR signalling pathway > MAPK-kinase (NQK/ANQ) (2); Cell cycle organisation > cytokinesis > phragmoplast disassembly > NACK-PQR signalling pathway > MAP-kinase (NRK/MPK) (6)
